MapMan bin: RNA biosynthesis > transcriptional regulation > AP2/ERF  transcription factor superfamily > transcription factor (DREB)
Species: Anthoceros agrestis
Database: MapMan bin assignment (PLAZA 5.0)
Identifier: 15.5.7.2
Parent bin: RNA biosynthesis > transcriptional regulation > AP2/ERF  transcription factor superfamily

Genes assigned to this bin (3):
- AagrBONN_evm.TU.Sc2ySwM_228.1342
- AagrBONN_evm.TU.Sc2ySwM_117.1808
- AagrBONN_evm.TU.Sc2ySwM_117.1639
